Organism: Arabidopsis thaliana
Source: MapMan bin assignment (PLAZA 5.0)

Genes assigned to this bin (1):
- C4H (cinnamate-4-hydroxylase)

MapMan bin: Secondary metabolism > phenolics > p-coumaroyl-CoA biosynthesis > cinnamate 4-hydroxylase (C4H)
Identifier: 9.2.1.2
Parent bin: Secondary metabolism > phenolics > p-coumaroyl-CoA biosynthesis
